Oxidative Phosphorylation in Pseudomonas xinjiangensis NRRL B 51270
Subsystem of EMBL GEMs Pseudomonas xinjiangensis NRRL B 51270, a genome-scale metabolic model of Pseudomonas xinjiangensis NRRL B 51270. It holds 22 reactions and 47 genes.
The model file names no subsystems; reactions are grouped by the subsystem or pathway that their identifiers have in BiGG, VMH, KEGG or MetaCyc, so a group may be only a fragment of its pathway.

1. ATP synthase (four protons for one ATP) (periplasm), EC 3.6.3.14
   ADP [cytosol] + Phosphate [cytosol] + 4 H+ [periplasm] -> ATP [cytosol] + 3 H+ [cytosol] + H2O [cytosol]
   Genes: WP_093396255.1 and WP_093396257.1 and WP_093396259.1 and WP_093396261.1 and WP_093396263.1 and WP_093396265.1 and WP_093396267.1 and WP_093396268.1

2. Cytochrome oxidase bd (ubiquinol-8: 2 protons) (periplasm)
   2 H+ [cytosol] + 0.5 O2 [cytosol] + Ubiquinol-8 [cytosol] -> H2O [cytosol] + Ubiquinone-8 [cytosol] + 2 H+ [periplasm]
   Genes: WP_093397054.1 and WP_093397057.1

3. Glycerol-3-phosphate dehydrogenase (ubiquinone-8)
   Glycerol 3-phosphate + Ubiquinone-8 -> Dihydroxyacetone phosphate + Ubiquinol-8  (cytosol)
   Genes: WP_093393494.1

4. Glucose dehydrogenase (ubiquinone-8 as acceptor) (periplasm)
   Ubiquinone-8 [cytosol] + D-Glucose [periplasm] + H2O [periplasm] -> Ubiquinol-8 [cytosol] + D-Gluconate [periplasm] + H+ [periplasm]
   Genes: WP_093391981.1 or WP_093392358.1

5. L-Lactate dehydrogenase (ubiquinone), EC 1.1.2.3
   L-Lactate + Ubiquinone-8 -> Pyruvate + Ubiquinol-8  (cytosol)
   Genes: WP_093392147.1

6. Pyruvate oxidase
   H2O + Pyruvate + Ubiquinone-8 -> Acetate + CO2 + Ubiquinol-8  (cytosol)
   Genes: WP_093392941.1

7. NADH dehydrogenase (ubiquinone-8 )
   H+ + NADH + Ubiquinone-8 -> NAD+ + Ubiquinol-8  (cytosol)
   Genes: WP_093391299.1

8. NADPH Quinone Reductase (Ubiquinone-8)
   H+ + NADPH + Ubiquinone-8 -> NADP+ + Ubiquinol-8  (cytosol)
   Genes: WP_093392007.1 or WP_093395755.1

9. NADPH Quinone Reductase (2-Demethylmenaquinone-8)
   2-Demethylmenaquinone 8 + H+ + NADPH -> 2-Demethylmenaquinol 8 + NADP+  (cytosol)
   Genes: WP_093392007.1

10. NAD transhydrogenase, EC 1.6.1.3
   NAD+ + NADPH -> NADH + NADP+  (cytosol)
   Genes: WP_093392533.1 or (WP_093392288.1 and WP_093392289.1 and WP_093392290.1)

11. Nitrite Reductase (NADH), EC 1.7.1.4
   5 H+ + 3 NADH + Nitrite -> 2 H2O + 3 NAD+ + Ammonium  (cytosol)
   Genes: (WP_093391939.1 and WP_093391940.1) or (WP_093394215.1 and WP_093394218.1)

12. QRr
   H+ + NADPH + Ubiquinone -> NADP+ + Ubiquinol  (cytosol)
   Genes: WP_093393980.1

13. Succinate dehydrogenase (irreversible)
   Ubiquinone-8 + Succinate -> Fumarate + Ubiquinol-8  (cytosol)
   Genes: WP_093391914.1 and WP_093391915.1 and WP_093391916.1 and WP_093391917.1

14. Thioredoxin reductase (NADPH), EC 1.8.1.9
   H+ + NADPH + Oxidized thioredoxin -> NADP+ + Reduced thioredoxin  (cytosol)
   Genes: WP_093391761.1 or WP_093394503.1 or WP_093396471.1 or WP_093397222.1

15. CYO1b
   0.5 O2 + 2 Ferrocytochrome c C42H53FeN8O6S2 -> H2O + 2 Ferricytochrome c  (cytosol)
   Genes: (WP_093393454.1 and WP_093393458.1 and WP_093393461.1 and WP_093393464.1) or (WP_093396572.1 and WP_093396573.1 and WP_093396574.1 and WP_093396575.1)

16. CYO1 KT
   2 H+ [cytosol] + Ubiquinol-8 [cytosol] + 2 Ferricytochrome c [cytosol] -> Ubiquinone-8 [cytosol] + 2 H+ [periplasm] + 2 Ferrocytochrome c C42H53FeN8O6S2 [cytosol]
   Genes: WP_093391425.1 and WP_093391426.1 and WP_093391427.1

17. Dimethyl sulfoxide reductase (Menaquinol 8) (periplasm)
   Menaquinol 8 [cytosol] + Dimethyl sulfoxide [periplasm] -> Menaquinone 8 [cytosol] + Dimethyl sulfide [periplasm] + H2O [periplasm]

18. L-Lactate dehydrogenase (menaquinone), EC 1.1.2.3
   L-Lactate + Menaquinone 8 -> Menaquinol 8 + Pyruvate  (cytosol)
   Genes: WP_093392147.1

19. Tetrathionate Dehydrogenase menaquinone 8  periplasm
   Menaquinol 8 [cytosol] + Tetrathionate [periplasm] -> Menaquinone 8 [cytosol] + 2 H+ [periplasm] + 2 Thiosulfate [periplasm]

20. NADH dehydrogenase (menaquinone-8 & 0 protons)
   H+ + Menaquinone 8 + NADH -> Menaquinol 8 + NAD+  (cytosol)
   Genes: WP_093392829.1

21. Trimethylamine N-oxide reductase (menaquinol 8) (periplasm)
   Menaquinol 8 [cytosol] + H+ [periplasm] + Trimethylamine N-oxide [periplasm] -> Menaquinone 8 [cytosol] + H2O [periplasm] + Trimethylamine [periplasm]

22. NADPH Quinone Reductase (Menaquinone-8)
   H+ + Menaquinone 8 + NADPH -> Menaquinol 8 + NADP+  (cytosol)
   Genes: WP_093392007.1 or WP_093392829.1